African trypanosomiasis - Sorex araneus (European shrew)
KEGG pathway sara05143
Organism: Sorex araneus (European shrew) (Eukaryotes > Animals > Mammals > Eulipotyphla)
Genes are placed on KEGG's reference pathway by orthology. The organism may not use every step.
Class: Human Diseases > Infectious disease: parasitic

Interactions and regulation (reference wiring, genes placed by orthology):
- Key: -> activation, -| inhibition, => induced expression, =| repressed expression, --- binding, -+- dissociation, ..> indirect effect, -/- lost interaction, ... state change.
- TNF => VCAM1; SELE; ICAM1
- THOP1 -| KNG1
- IFNG => ICAM1; IDO1/IDO2/101553130 [IDO]
- F2RL1 -> GNAQ
- GNAQ -> PLCB4 group (PLCB4, PLCB1, PLCB2, PLCB3) (indirect effect)
- PLCB4 group -> PRKCA/PRKCB/PRKCG (indirect effect) via Calcium cation

Genes:
- IDO1 (101543020): indoleamine 2,3-dioxygenase [K00463; EC 1.13.11.52]
- IDO2 (101543560): indoleamine 2,3-dioxygenase [K00463; EC 1.13.11.52]
- 101553130: indoleamine 2,3-dioxygenase [K00463; EC 1.13.11.52]
- THOP1 (101543766): thimet oligopeptidase [K01392; EC 3.4.24.15]
- PRKCA (101551961): protein kinase C alpha type [K02677; EC 2.7.11.13]
- TNF (101558664): tumor necrosis factor [K03156]
- KNG1 (101541147): kininogen-1 [K03898]
- F2RL1 (101539080): proteinase-activated receptor 2 [K04234]
- IL1B (101550075): interleukin-1 beta [K04519]
- GNAQ (101557809): guanine nucleotide-binding protein G(q) subunit alpha [K04634]
- IFNG (101540972): interferon gamma [K04687]
- IL6 (101540363): interleukin-6 [K05405]
- IL12A (101539403): interleukin-12 subunit alpha [K05406]
- IL12B (101542768): interleukin-12 subunit beta [K05425]
- IL10 (101541610): interleukin-10 [K05443]
- IL18 (101559035): interleukin-18 [K05482]
- PLCB4 (101546811): 1-phosphatidylinositol 4,5-bisphosphate phosphodiesterase beta-4 isoform X1 [K05858; EC 3.1.4.11]
- PLCB1 (101547690): 1-phosphatidylinositol 4,5-bisphosphate phosphodiesterase beta-1 isoform X1 [K05858; EC 3.1.4.11]
- PLCB2 (101551223): 1-phosphatidylinositol 4,5-bisphosphate phosphodiesterase beta-2 [K05858; EC 3.1.4.11]
- PLCB3 (101559179): 1-phosphatidylinositol 4,5-bisphosphate phosphodiesterase beta-3 [K05858; EC 3.1.4.11]
- LAMA4 (101537541): laminin subunit alpha-4 [K06241]
- ICAM1 (101549044): LOW QUALITY PROTEIN: intercellular adhesion molecule 1 [K06490]
- SELE (101541535): E-selectin [K06494]
- VCAM1 (101545075): vascular cell adhesion protein 1 isoform X1 [K06527]
- 101546778: LOW QUALITY PROTEIN: putative V-set and immunoglobulin domain-containing-like protein IGHV4OR15-8 [K06856]
- 101553484: LOW QUALITY PROTEIN: uncharacterized protein LOC101553484 [K06856]
- 101557492: uncharacterized protein LOC101557492 [K06856]
- APOA1 (101542214): apolipoprotein A-I [K08757]
- TLR9 (101551944): toll-like receptor 9 [K10161]
- NPPA (101556790): natriuretic peptides A [K12334]
- 101552878: hemoglobin subunit alpha [K13822]
- 101553142: hemoglobin subunit alpha [K13822]
- 101556387: hemoglobin subunit beta isoform X1 [K13823]
- PRKCB (101547658): protein kinase C beta type isoform X2 [K19662; EC 2.7.11.13]
- PRKCG (101539279): protein kinase C gamma type isoform X1 [K19663; EC 2.7.11.13]
